A KEGG organism pathway
Organism: Nonomuraea phyllanthi (Prokaryotes > Bacteria > Actinomycetota > Nonomuraea)
Derived from the reference map by orthology, which does not show that the pathway is active here.

Interactions and regulation (reference wiring, genes placed by orthology):
Key: -> activation, -| inhibition, => induced expression, =| repressed expression, --- binding, -+- dissociation, ..> indirect effect, -/- lost interaction, ... state change.
GBF35_06865 [penP]/GBF35_31960 [penP] -| beta-Lactam antibiotics
beta-Lactam antibiotics -| mrdA; GBF35_18305 [ftsI]
beta-Lactam antibiotics -> GBF35_47890 [oppA] group (GBF35_47890 [oppA], GBF35_47885 [oppB], GBF35_47880 [oppC], GBF35_47875 [oppD], GBF35_47870 [oppF]) (indirect effect)
beta-Lactam antibiotics -> GBF35_04090 [blaR1]
GBF35_04090 [blaR1] -| GBF35_04095 [blaI]
GBF35_04095 [blaI] =| GBF35_06865 [penP]/GBF35_31960 [penP]
GBF35_47890 [oppA] group -> nagZ group (nagZ, GBF35_05600 [nagZ], GBF35_10450 [nagZ], GBF35_10850 [nagZ], GBF35_22100 [nagZ]) (indirect effect)
nagZ group -| GBF35_04095 [blaI] (indirect effect)
GBF35_24725 [bla2] -| beta-Lactam antibiotics

Genes:
GBF35_05600: glycoside hydrolase family 3 protein [K01207; EC 3.2.1.52]
nagZ (GBF35_06825): beta-N-acetylhexosaminidase [K01207; EC 3.2.1.52]
GBF35_10450: glycoside hydrolase family 3 protein [K01207; EC 3.2.1.52]
GBF35_10850: glycoside hydrolase family 3 protein [K01207; EC 3.2.1.52]
GBF35_22100: glycoside hydrolase family 3 protein [K01207; EC 3.2.1.52]
GBF35_47890: ABC transporter substrate-binding protein [K15580]
GBF35_47885: ABC transporter permease subunit [K15581]
GBF35_47880: ABC transporter permease subunit [K15582]
GBF35_47875: ATP-binding cassette domain-containing protein [K15583]
GBF35_47870: dipeptide ABC transporter ATP-binding protein [K10823]
GBF35_04090: M48 family metalloprotease [K02172]
GBF35_04095: BlaI/MecI/CopY family transcriptional regulator [K02171]
GBF35_06865: serine hydrolase [K17836; EC 3.5.2.6]
GBF35_31960: hypothetical protein [K17836; EC 3.5.2.6]
bla (GBF35_36115): class
GBF35_46455: RNA ligase RtcB family protein [K18148]
mrdA (GBF35_34020): penicillin-binding protein 2 [K05515; EC 3.4.16.4]
mrdA (GBF35_39060): penicillin-binding protein 2 [K05515; EC 3.4.16.4]
GBF35_18305: penicillin-binding protein 2 [K03587; EC 3.4.16.4]
GBF35_24725: MBL fold metallo-hydrolase [K17837; EC 3.5.2.6]

This pathway is beta-Lactam resistance - Nonomuraea phyllanthi.
KEGG pathway now01501
Class: Human Diseases > Drug resistance: antimicrobial

The beta-lactam antibiotics are the most widely used group of antibiotics, which exert their effect by interfering with the structural crosslinking of peptidoglycans in bacterial cell walls. Over the past decades, a rapid increase in the number of beta-lactam-resistant clinical isolates is observed. Bacterial resistance to beta-lactam antibiotics can be achieved by any of the following strategies: producing inactivating enzymes called beta-lactamases, altering the beta-lactam targets of penicillin-binding proteins (PBPs), reducing transport of beta-lactams into the periplasmic space via changes in porins, and using the mechanisms for exclusion of beta-lactams by way of efflux pumps. Resistance may result from intrinsic properties of organisms, through gene mutations, and through plasmid- and transposon-specified genes.

Modules complete in this genome:
beta-Lactam resistance, Bla system (M00627)
